phaeogem Chordaria linearis: phenylethanol biosynthesis
Organism: Chordaria linearis
3 reactions and 22 genes.

1. L-Phenylalanine carboxy-lyase
   L-phenylalanine + H+ -> 2-phenylethylamine + CO2  (cytosol)
   Genes: (C_linearis_contig53_12326_1) or (C_linearis_contig43_10723_1) or (C_linearis_contig13_2225_1) or (C_linearis_contig5_11703_1)

2. phenylethylamine oxidase
   2-phenylethylamine + dioxygen + H2O -> phenylacetaldehyde + ammonium + hydrogen peroxide  (cytosol)
   Genes: (C_linearis_contig34_8829_1) or (C_linearis_contig27_6908_1) or (C_linearis_contig19_4452_1) or (C_linearis_contig19_4409_1) or (C_linearis_contig26_6547_1) or (C_linearis_contig24_6187_1) or (C_linearis_contig29_7306_1)

3. Phenylethylalcohol:NAD+ oxidoreductase
   2-phenylethanol + NAD+ <-> NADH + H+ + phenylacetaldehyde  (cytosol)
   Genes: (C_linearis_contig4_9753_1) or (C_linearis_contig106_997_1) or (C_linearis_contig17_3994_1) or (C_linearis_contig5_11521_1) or (C_linearis_contig111_1479_1) or (C_linearis_contig15_3374_1 and C_linearis_contig4_9958_1) or (C_linearis_contig111_1489_1 and C_linearis_contig111_1479_1) or (C_linearis_contig111_1489_1) or (C_linearis_contig11_1384_1) or (C_linearis_contig100_685_1) or (C_linearis_contig15_3417_1) or (C_linearis_contig4_9958_1)